RNA biosynthesis > RNA polymerase II-dependent transcription > transcription co-activation > SAGA complex > HAT histone acetyltransferase module > component GCN5/ADA4
Magnolia biondii, MapMan bin assignment (PLAZA 5.0)

Identifier: 15.3.4.3.1.1
Parent bin: RNA biosynthesis > RNA polymerase II-dependent transcription > transcription co-activation > SAGA complex > HAT histone acetyltransferase module

Genes assigned to this bin (1):
- MBI04_g08415_MAGBIO
